One subsystem of AGORA2 Blautia wexlerae ERR1204036, a genome-scale metabolic model of Blautia wexlerae ERR1204036, version 2.01: 8 reactions and 8 genes.

reaction | equation | compartment | EC | gene rule | PMID
N-acetylglutamate synthase | Acetyl-CoA + L-glutamate => N-acetyl-L-glutamate(2-) + CoA + H+ | cytosol | 2.3.1.1 | ERR1204036.contigs.RAST.CDS.708 | -
Acetylornithine deacetylase, reversible | N(2)-acetyl-L-ornithine + H2O <=> Acetate + Ornithine | cytosol | 3.5.1.14, 3.5.1.16 | ERR1204036.contigs.RAST.CDS.3195 | -
ornithine carbamoyltransferase | Carbamoyl phosphate + Ornithine <=> L-citrulline + H+ + phosphate | cytosol | 2.1.3.3 | ERR1204036.contigs.RAST.CDS.3197 or ERR1204036.contigs.RAST.CDS.1838 | -
Ornithine Decarboxylase | H+ + Ornithine => CO2 + Putrescine | cytosol | 4.1.1.17 | ERR1204036.contigs.RAST.CDS.2720 | -
Spermidine Synthase | S-Adenosylmethioninamine + Putrescine => 5-Methylthioadenosine + H+ + Spermidine | cytosol | 2.5.1.16 | ERR1204036.contigs.RAST.CDS.420 | -
N-acetyl-g-glutamyl-phosphate reductase | 2-acetamido-5-oxopentanoate + NADP+ + phosphate <=> N-acetyl-L-gamma-glutamyl phosphate(3-) + H+ + NADPH | cytosol | 1.2.1.38 | ERR1204036.contigs.RAST.CDS.706 | -
Arginase | L-arginine + H2O => Ornithine + Urea | cytosol | 3.5.3.1 | ERR1204036.contigs.RAST.CDS.54 | -
L-Glutamate 5-Semialdehyde Dehydratase (Spontaneous) | L-Glutamate 5-semialdehyde => 1-Pyrroline-5-carboxylate + H2O + H+ | cytosol | - | - | -

Subsystem: Urea cycle